Phospholipid biosynthesis in Edaphobacter flagellatus HZ411

Genome GCF_025264665.1 (Acidobacteriota); 6 of 8 orthologous groups present.

- PlsC, 1-acyl-sn-glycerol-3-phosphate acyltransferase (COG0204; EC 2.3.1.51): KFE13_RS01450 (WP_260706877.1, 266 aa), KFE13_RS01460 (WP_260705349.1, 234 aa), KFE13_RS10395 (WP_260703047.1, 261 aa), KFE13_RS14290 (WP_260703776.1, 238 aa)
  a 1-acyl-sn-glycero-3-phosphate + an acyl-CoA = a 1,2-diacyl-sn-glycero-3-phosphate + CoA
- CdsA, CDP-diglyceride synthetase (COG0575; EC 2.7.7.41): KFE13_RS16070 (WP_260704369.1, 287 aa)
  a 1,2-diacyl-sn-glycero-3-phosphate + CTP + H(+) = a CDP-1,2-diacyl-sn-glycerol + diphosphate
- Psd, Phosphatidylserine decarboxylase (COG0688; EC 4.1.1.65): KFE13_RS04535 (WP_260705987.1, 206 aa)
  a 1,2-diacyl-sn-glycero-3-phospho-L-serine + H(+) = a 1,2-diacyl-sn-glycero-3-phosphoethanolamine + CO2
- PgsA, Phosphatidylglycerophosphate synthase (COG0558; EC 2.7.8.5): KFE13_RS07085 (WP_260706464.1, 235 aa), KFE13_RS07470 (WP_260706537.1, 194 aa), KFE13_RS09705 (WP_260702912.1, 211 aa)
  a CDP-1,2-diacyl-sn-glycerol + sn-glycerol 3-phosphate = a 1,2-diacyl-sn-glycero-3-phospho-(1'-sn-glycero-3'-phosphate) + CMP + H(+)
- PgpA, Phosphatidylglycerophosphatase A (COG1267; EC 3.1.3.27): KFE13_RS05555 (WP_260706173.1, 169 aa)
  a 1,2-diacyl-sn-glycero-3-phospho-(1'-sn-glycero-3'-phosphate) + H2O = a 1,2-diacyl-sn-glycero-3-phospho-(1'-sn-glycerol) + phosphate
- PgpB, Membrane-associated phospholipid phosphatase (COG0671; EC 3.1.3.27): KFE13_RS12100 (WP_260703374.1, 865 aa)
  a 1,2-diacyl-sn-glycero-3-phospho-(1'-sn-glycero-3'-phosphate) + H2O = a 1,2-diacyl-sn-glycero-3-phospho-(1'-sn-glycerol) + phosphate
Not found in this genome: PlsB (COG2937), Cls (COG1502)
